Organism: Medicago truncatula
Source: MapMan bin assignment (PLAZA 5.0)

Bifunctional kinase and ribonuclease (3):
Medtr5g024510, Medtr8g072590, Medtr8g073190

Transcription factor (1):
Medtr1g050502

Regulatory mediator (8):
Medtr1g084200, Medtr2g019480, Medtr2g046150, Medtr2g091210, Medtr2g091215, Medtr4g122930, Medtr7g103200, Medtr7g111900

MapMan bin: Multi-process regulation > UPR (Unfolded Protein Response) signalling > IRE1-bZIP60 pathway
Identifier: 27.11.1
Parent bin: Multi-process regulation > UPR (Unfolded Protein Response) signalling
Child terms with annotated genes: Multi-process regulation > UPR (Unfolded Protein Response) signalling > IRE1-bZIP60 pathway > bifunctional protein kinase and ribonuclease (IRE1) (3); Multi-process regulation > UPR (Unfolded Protein Response) signalling > IRE1-bZIP60 pathway > transcription factor (bZIP60) (1); Multi-process regulation > UPR (Unfolded Protein Response) signalling > IRE1-bZIP60 pathway > regulatory mediator (SVB) (8)
